Cell wall organisation > cellulose > cellulose modification > class-B endo-1,4-beta-glucanase
Schrenkiella parvula, MapMan bin assignment (PLAZA 5.0)

Identifier: 21.1.3.1
Parent bin: Cell wall organisation > cellulose > cellulose modification

Genes assigned to this bin (6):
SpUn0209_0010, Sp5g25890, Sp5g26540, Sp1g01770, Sp1g20680, Sp6g02180
